Pathway: Purine metabolism - Streptomyces flavofungini
KEGG pathway sfp00230
Organism: Streptomyces flavofungini (Prokaryotes > Bacteria > Actinomycetota > Streptomyces)
Derived from the reference map by orthology, which does not show that the pathway is active here.
Class: Metabolism > Nucleotide metabolism

[De novo purine biosynthesis, PRPP + glutamine => IMP (module M00048, complete in this genome)]
Step 1: 5-Phospho-alpha-D-ribose 1-diphosphate + L-Glutamine => 5-Phosphoribosylamine. 5-Phosphoribosylamine + Diphosphate + L-Glutamate <=> L-Glutamine + 5-Phospho-alpha-D-ribose 1-diphosphate + H2O (R01072, EC 2.4.2.14). Catalysed by amidophosphoribosyltransferase: purF (QUY26_20735).
Step 2: 5-Phosphoribosylamine => 5'-Phosphoribosylglycinamide. ATP + 5-Phosphoribosylamine + Glycine <=> ADP + Orthophosphate + 5'-Phosphoribosylglycinamide (R04144, EC 6.3.4.13). Catalysed by phosphoribosylamine---glycine ligase: purD (QUY26_20635).
Step 3: 5'-Phosphoribosylglycinamide => 5'-Phosphoribosyl-N-formylglycinamide. 10-Formyltetrahydrofolate + 5'-Phosphoribosylglycinamide <=> Tetrahydrofolate + 5'-Phosphoribosyl-N-formylglycinamide (R04325, EC 2.1.2.2). Catalysed by phosphoribosylglycinamide formyltransferase 1: purN (QUY26_14905).
Step 4: 5'-Phosphoribosyl-N-formylglycinamide => 2-(Formamido)-N1-(5'-phosphoribosyl)acetamidine. ATP + 5'-Phosphoribosyl-N-formylglycinamide + L-Glutamine + H2O <=> ADP + Orthophosphate + 2-(Formamido)-N1-(5'-phosphoribosyl)acetamidine + L-Glutamate (R04463, EC 6.3.5.3). Catalysed by phosphoribosylformylglycinamidine synthase subunit PurS: purS (QUY26_20695); phosphoribosylformylglycinamidine synthase subunit PurQ / glutaminase: purQ (QUY26_20700); phosphoribosylformylglycinamidine synthase subunit PurL: purL (QUY26_20705).
Step 5: 2-(Formamido)-N1-(5'-phosphoribosyl)acetamidine => Aminoimidazole ribotide. ATP + 2-(Formamido)-N1-(5'-phosphoribosyl)acetamidine <=> ADP + Orthophosphate + Aminoimidazole ribotide (R04208, EC 6.3.3.1). Catalysed by phosphoribosylformylglycinamidine cyclo-ligase: purM (QUY26_20740).
Step 6: Aminoimidazole ribotide => 5-Carboxyamino-1-(5-phospho-D-ribosyl)imidazole. ATP + Aminoimidazole ribotide + HCO3- <=> ADP + Orthophosphate + 5-Carboxyamino-1-(5-phospho-D-ribosyl)imidazole (R07404, EC 6.3.4.18). Catalysed by 5-(carboxyamino)imidazole ribonucleotide synthase: QUY26_23885.
Step 7: 5-Carboxyamino-1-(5-phospho-D-ribosyl)imidazole <=> 1-(5-Phospho-D-ribosyl)-5-amino-4-imidazolecarboxylate (R07405, EC 5.4.99.18). Catalysed by 5-(carboxyamino)imidazole ribonucleotide mutase: purE (QUY26_23890).
Step 8: 1-(5-Phospho-D-ribosyl)-5-amino-4-imidazolecarboxylate <=> 1-(5'-Phosphoribosyl)-5-amino-4-(N-succinocarboxamide)-imidazole. ATP + 1-(5-Phospho-D-ribosyl)-5-amino-4-imidazolecarboxylate + L-Aspartate <=> ADP + Orthophosphate + 1-(5'-Phosphoribosyl)-5-amino-4-(N-succinocarboxamide)-imidazole (R04591, EC 6.3.2.6). Catalysed by phosphoribosylaminoimidazole-succinocarboxamide synthase: QUY26_20650.
Step 9: 1-(5'-Phosphoribosyl)-5-amino-4-(N-succinocarboxamide)-imidazole <=> 1-(5'-Phosphoribosyl)-5-amino-4-imidazolecarboxamide. 1-(5'-Phosphoribosyl)-5-amino-4-(N-succinocarboxamide)-imidazole <=> Fumarate + 1-(5'-Phosphoribosyl)-5-amino-4-imidazolecarboxamide (R04559, EC 4.3.2.2). Catalysed by adenylosuccinate lyase: purB (QUY26_35010).
Step 10: 1-(5'-Phosphoribosyl)-5-amino-4-imidazolecarboxamide => 1-(5'-Phosphoribosyl)-5-formamido-4-imidazolecarboxamide. 10-Formyltetrahydrofolate + 1-(5'-Phosphoribosyl)-5-amino-4-imidazolecarboxamide <=> Tetrahydrofolate + 1-(5'-Phosphoribosyl)-5-formamido-4-imidazolecarboxamide (R04560, EC 2.1.2.3). Catalysed by phosphoribosylaminoimidazolecarboxamide formyltransferase / IMP cyclohydrolase: purH (QUY26_14900).
Step 11: 1-(5'-Phosphoribosyl)-5-formamido-4-imidazolecarboxamide <=> IMP. IMP + H2O <=> 1-(5'-Phosphoribosyl)-5-formamido-4-imidazolecarboxamide (R01127, EC 3.5.4.10). Catalysed by phosphoribosylaminoimidazolecarboxamide formyltransferase / IMP cyclohydrolase: purH.

[Purine degradation, xanthine => urea (module M00546, complete in this genome)]
Step 1: Xanthine => Urate. Xanthine + NAD+ + H2O <=> Urate + NADH + H+ (R02103, EC 1.17.1.4). Catalysed by xanthine dehydrogenase YagR molybdenum-binding subunit: QUY26_02015; xanthine dehydrogenase YagS FAD-binding subunit: QUY26_02020; xanthine dehydrogenase YagT iron-sulfur-binding subunit: QUY26_02025.
Step 2: Urate => 5-Hydroxyisourate. Urate + Oxygen + H2O <=> 5-Hydroxyisourate + Hydrogen peroxide (R02106, EC 1.7.3.3). Catalysed by urate oxidase: pucL (QUY26_07625).
Step 3: 5-Hydroxyisourate => 5-Hydroxy-2-oxo-4-ureido-2,5-dihydro-1H-imidazole-5-carboxylate. 5-Hydroxyisourate + H2O <=> 5-Hydroxy-2-oxo-4-ureido-2,5-dihydro-1H-imidazole-5-carboxylate (R06601, EC 3.5.2.17). Catalysed by 5-hydroxyisourate hydrolase: uraH (QUY26_07630).
Step 4: 5-Hydroxy-2-oxo-4-ureido-2,5-dihydro-1H-imidazole-5-carboxylate => (S)-Allantoin. 5-Hydroxy-2-oxo-4-ureido-2,5-dihydro-1H-imidazole-5-carboxylate <=> (S)-Allantoin + CO2 (R06604, EC 4.1.1.97). Catalysed by 2-oxo-4-hydroxy-4-carboxy-5-ureidoimidazoline decarboxylase: uraD (QUY26_07635), QUY26_14475.
Step 5: (S)-Allantoin <=> Allantoate. (S)-Allantoin + H2O <=> Allantoate (R02425, EC 3.5.2.5). Catalysed by allantoinase: allB (QUY26_07460).
Step 6: Allantoate <=> Urea. Allantoate + H2O <=> (S)-Ureidoglycolate + Urea (R02422, EC 3.5.3.4). Catalysed by allantoicase: alc (QUY26_07455).

[Adenine ribonucleotide degradation, AMP => Urate (module M00958, complete in this genome)]
Step 1: AMP => IMP. Reaction R00181. No gene is listed for this step.
Step 2: IMP => Inosine. IMP + H2O <=> Inosine + Orthophosphate (R01126, EC 3.1.3.5). Catalysed by 5'-nucleotidase: QUY26_21290; 5'-nucleotidase: QUY26_25080.
Step 3: From the substrate of step 1: AMP => Adenosine. AMP + H2O <=> Adenosine + Orthophosphate (R00183, EC 3.1.3.5). Catalysed by 5'-nucleotidase: QUY26_21290; 5'-nucleotidase: QUY26_25080.
Step 4: Adenosine => Inosine. Adenosine + H2O <=> Inosine + Ammonia (R01560, EC 3.5.4.4). Catalysed by adenosine deaminase: QUY26_14245, QUY26_15560; purine-nucleoside/S-methyl-5'-thioadenosine phosphorylase / adenosine deaminase: pgeF (QUY26_29735).
Step 5: Inosine <=> Hypoxanthine. Inosine + Orthophosphate <=> Hypoxanthine + alpha-D-Ribose 1-phosphate (R01863, EC 2.4.2.1). Catalysed by purine-nucleoside phosphorylase: QUY26_14125; purine-nucleoside/S-methyl-5'-thioadenosine phosphorylase / adenosine deaminase: pgeF.
Step 6: Hypoxanthine => Xanthine. Hypoxanthine + NAD+ + H2O <=> Xanthine + NADH + H+ (R01768, EC 1.17.1.4). Catalysed by xanthine dehydrogenase YagR molybdenum-binding subunit: QUY26_02015; xanthine dehydrogenase YagS FAD-binding subunit: QUY26_02020; xanthine dehydrogenase YagT iron-sulfur-binding subunit: QUY26_02025.
Step 7: Xanthine => Urate. Reaction R02103 (QUY26_02015, QUY26_02020, QUY26_02025), as in step 1 of module M00546.

[Guanine ribonucleotide biosynthesis, IMP => GDP,GTP (module M00050, complete in this genome)]
Step 1: IMP => Xanthosine 5'-phosphate. IMP + NAD+ + H2O <=> Xanthosine 5'-phosphate + NADH + H+ (R01130, EC 1.1.1.205). Catalysed by IMP dehydrogenase: QUY26_15125, guaB (QUY26_15130).
Step 2: Xanthosine 5'-phosphate => GMP. ATP + Xanthosine 5'-phosphate + Ammonia <=> AMP + Diphosphate + GMP (R01230, EC 6.3.5.2). Catalysed by GMP synthase (glutamine-hydrolysing): guaA (QUY26_15045). Alternatively: ATP + Xanthosine 5'-phosphate + L-Glutamine + H2O <=> AMP + Diphosphate + GMP + L-Glutamate (R01231, EC 6.3.5.2). Catalysed by GMP synthase (glutamine-hydrolysing): guaA.
Step 3: GMP <=> GDP. ATP + GMP <=> ADP + GDP (R00332, EC 2.7.4.8). Catalysed by guanylate kinase: gmk (QUY26_33730).
Step 4: GDP <=> GTP. ATP + GDP <=> ADP + GTP (R00330, EC 2.7.4.6). Catalysed by nucleoside-diphosphate kinase: ndk (QUY26_26330).

[Adenine ribonucleotide biosynthesis, IMP => ADP,ATP (module M00049, complete in this genome)]
Step 1: IMP => N6-(1,2-Dicarboxyethyl)-AMP. GTP + IMP + L-Aspartate <=> GDP + Orthophosphate + N6-(1,2-Dicarboxyethyl)-AMP (R01135, EC 6.3.4.4). Catalysed by adenylosuccinate synthase: QUY26_18170.
Step 2: N6-(1,2-Dicarboxyethyl)-AMP => AMP. N6-(1,2-Dicarboxyethyl)-AMP <=> Fumarate + AMP (R01083, EC 4.3.2.2). Catalysed by adenylosuccinate lyase: purB.
Step 3: AMP <=> ADP. ATP + AMP <=> 2 ADP (R00127, EC 2.7.4.3). Catalysed by adenylate kinase: QUY26_15355.
Step 4: ADP <=> ATP. ATP + NDP <=> ADP + Nucleoside triphosphate (R00331, EC 2.7.4.6). Catalysed by nucleoside-diphosphate kinase: ndk.

[Deoxyribonucleotide biosynthesis, ADP/GDP/CDP/UDP => dATP/dGTP/dCTP/dUTP (module M00053, complete in this genome)]
Step 1: ADP => dADP. dADP + Thioredoxin disulfide + H2O <=> Thioredoxin + ADP (R02017, EC 1.17.4.1). Catalysed by ribonucleoside-diphosphate reductase alpha chain: QUY26_09415, QUY26_12475; ribonucleoside-diphosphate reductase beta chain: QUY26_12480.
Step 2: dADP <=> dATP. ATP + dADP <=> ADP + dATP (R01137, EC 2.7.4.6). Catalysed by nucleoside-diphosphate kinase: ndk.
Step 3: New starting compound: GDP => dGDP. dGDP + Thioredoxin disulfide + H2O <=> GDP + Thioredoxin (R02019, EC 1.17.4.1). Catalysed by ribonucleoside-diphosphate reductase alpha chain: QUY26_09415, QUY26_12475; ribonucleoside-diphosphate reductase beta chain: QUY26_12480.
Step 4: dGDP <=> dGTP. ATP + dGDP <=> ADP + dGTP (R01857, EC 2.7.4.6). Catalysed by nucleoside-diphosphate kinase: ndk.
Step 5: New starting compound: CDP => dCDP. dCDP + Thioredoxin disulfide + H2O <=> Thioredoxin + CDP (R02024, EC 1.17.4.1). Catalysed by ribonucleoside-diphosphate reductase alpha chain: QUY26_09415, QUY26_12475; ribonucleoside-diphosphate reductase beta chain: QUY26_12480.
Step 6: dCDP => dCTP. ATP + dCDP <=> ADP + dCTP (R02326, EC 2.7.4.6). Catalysed by nucleoside-diphosphate kinase: ndk.
Step 7: New starting compound: UDP => dUDP. dUDP + Thioredoxin disulfide + H2O <=> Thioredoxin + UDP (R02018, EC 1.17.4.1). Catalysed by ribonucleoside-diphosphate reductase alpha chain: QUY26_09415, QUY26_12475; ribonucleoside-diphosphate reductase beta chain: QUY26_12480.
Step 8: dUDP => dUTP. ATP + dUDP <=> ADP + dUTP (R02331, EC 2.7.4.6). Catalysed by nucleoside-diphosphate kinase: ndk.

[Guanine ribonucleotide degradation, GMP => Urate (module M00959, complete in this genome)]
Step 1: GMP => Guanosine. GMP + H2O <=> Guanosine + Orthophosphate (R01227, EC 3.1.3.5). Catalysed by 5'-nucleotidase: QUY26_21290; 5'-nucleotidase: QUY26_25080.
Step 2: Guanosine <=> Guanine. Guanosine + Orthophosphate <=> Guanine + alpha-D-Ribose 1-phosphate (R02147, EC 2.4.2.1). Catalysed by purine-nucleoside phosphorylase: QUY26_14125; purine-nucleoside/S-methyl-5'-thioadenosine phosphorylase / adenosine deaminase: pgeF.
Step 3: Guanine => Xanthine. Guanine + H2O <=> Xanthine + Ammonia (R01676, EC 3.5.4.3). Catalysed by guanine deaminase: QUY26_22880.
Step 4: Xanthine => Urate. Reaction R02103 (QUY26_02015, QUY26_02020, QUY26_02025), as in step 1 of module M00546.

[Further reactions]
D-Ribose 5-phosphate => 5-Phospho-alpha-D-ribose 1-diphosphate. ATP + D-Ribose 5-phosphate <=> AMP + 5-Phospho-alpha-D-ribose 1-diphosphate (R01049, EC 2.7.6.1). Catalysed by ribose-phosphate pyrophosphokinase: QUY26_23490.
1-(5'-Phosphoribosyl)-5-amino-4-imidazolecarboxamide <=> 5-Amino-4-imidazolecarboxyamide. 1-(5'-Phosphoribosyl)-5-amino-4-imidazolecarboxamide + Diphosphate <=> 5-Amino-4-imidazolecarboxyamide + 5-Phospho-alpha-D-ribose 1-diphosphate (R04378, EC 2.4.2.7). Catalysed by adenine phosphoribosyltransferase: QUY26_33535.
Adenine => Hypoxanthine. Adenine + H2O <=> Hypoxanthine + Ammonia (R01244, EC 3.5.4.2). Catalysed by adenine deaminase: QUY26_26655.
Hypoxanthine => IMP. IMP + Diphosphate <=> Hypoxanthine + 5-Phospho-alpha-D-ribose 1-diphosphate (R01132, EC 2.4.2.8). Catalysed by hypoxanthine phosphoribosyltransferase: hpt (QUY26_16990).
Adenine <=> Deoxyadenosine. Deoxyadenosine + Orthophosphate <=> Adenine + 2-Deoxy-D-ribose 1-phosphate (R02557, EC 2.4.2.1). Catalysed by purine-nucleoside phosphorylase: QUY26_14125.
dAMP <=> dADP. ATP + dAMP <=> ADP + dADP (R01547, EC 2.7.4.3). Catalysed by adenylate kinase: QUY26_15355.
dAMP <=> Deoxyadenosine. dAMP + H2O <=> Deoxyadenosine + Orthophosphate (R02088, EC 3.1.3.5). Catalysed by 5'-nucleotidase: QUY26_21290; 5'-nucleotidase: QUY26_25080.
Deoxyadenosine => Deoxyinosine. Deoxyadenosine + H2O <=> Deoxyinosine + Ammonia (R02556, EC 3.5.4.4). Catalysed by adenosine deaminase: QUY26_14245, QUY26_15560.
Deoxyinosine <=> Hypoxanthine. Deoxyinosine + Orthophosphate <=> Hypoxanthine + 2-Deoxy-D-ribose 1-phosphate (R02748, EC 2.4.2.1). Catalysed by purine-nucleoside phosphorylase: QUY26_14125.
AMP <=> Adenine. AMP + Diphosphate <=> Adenine + 5-Phospho-alpha-D-ribose 1-diphosphate (R00190, EC 2.4.2.7). Catalysed by adenine phosphoribosyltransferase: QUY26_33535.
Inosine => Hypoxanthine. Inosine + H2O <=> Hypoxanthine + D-Ribose (R01770, EC 3.2.2.2). Catalysed by inosine/uridine nucleosidase: QUY26_37925.
Adenosine <=> AMP. ATP + Adenosine <=> ADP + AMP (R00185, EC 2.7.1.20). Catalysed by adenosine kinase: QUY26_11370, QUY26_29325.
Adenosine <=> Adenine. Adenosine + Orthophosphate <=> Adenine + alpha-D-Ribose 1-phosphate (R01561, EC 2.4.2.1). Catalysed by purine-nucleoside phosphorylase: QUY26_14125; purine-nucleoside/S-methyl-5'-thioadenosine phosphorylase / adenosine deaminase: pgeF.
Xanthine => Xanthosine 5'-phosphate. Xanthosine 5'-phosphate + Diphosphate <=> Xanthine + 5-Phospho-alpha-D-ribose 1-diphosphate (R02142, EC 2.4.2.8). Catalysed by hypoxanthine phosphoribosyltransferase: hpt.
Xanthosine 5'-phosphate => Xanthosine. Xanthosine 5'-phosphate + H2O <=> Xanthosine + Orthophosphate (R02719, EC 3.1.3.5). Catalysed by 5'-nucleotidase: QUY26_21290; 5'-nucleotidase: QUY26_25080.
Xanthosine <=> Xanthine. Xanthosine + Orthophosphate <=> Xanthine + alpha-D-Ribose 1-phosphate (R02297, EC 2.4.2.1). Catalysed by purine-nucleoside phosphorylase: QUY26_14125.
Urea => HCO3- + Ammonia. Urea + 2 H2O <=> HCO3- + 2 Ammonia (R13420, EC 3.5.1.5). Catalysed by urease subunit alpha: QUY26_10770, QUY26_35195; urease subunit beta: QUY26_35190; urease subunit gamma: QUY26_35185; urease subunit gamma/beta: ureA (QUY26_10775).
ADP => P1,P4-Bis(5'-adenosyl)tetraphosphate. ADP + ATP <=> Orthophosphate + P1,P4-Bis(5'-adenosyl)tetraphosphate (R00126, EC 2.7.7.53). Catalysed by ATP adenylyltransferase: QUY26_33450.
ATP => 3',5'-Cyclic AMP. ATP <=> 3',5'-Cyclic AMP + Diphosphate (R00089, EC 4.6.1.1). Catalysed by adenylate cyclase: QUY26_14060; adenylate cyclase, class 2: cyaB (QUY26_18155).
3',5'-Cyclic AMP => AMP. 3',5'-Cyclic AMP + H2O <=> AMP (R00191, EC 3.1.4.53). Catalysed by 3',5'-cyclic-AMP phosphodiesterase: QUY26_08145.
GMP => IMP. IMP + Ammonia + NADP+ <=> GMP + NADPH + H+ (R01134, EC 1.7.1.7). Catalysed by GMP reductase: QUY26_33835.
Guanine => GMP. GMP + Diphosphate <=> Guanine + 5-Phospho-alpha-D-ribose 1-diphosphate (R01229, EC 2.4.2.8). Catalysed by hypoxanthine phosphoribosyltransferase: hpt.
dGTP => dGMP. dGTP + H2O <=> dGMP + Diphosphate (R01855, EC 3.6.1.-). Catalysed by XTP/dITP diphosphohydrolase: rdgB (QUY26_24855).
dGMP <=> Deoxyguanosine. dGMP + H2O <=> Deoxyguanosine + Orthophosphate (R01968, EC 3.1.3.5). Catalysed by 5'-nucleotidase: QUY26_21290; 5'-nucleotidase: QUY26_25080.
dGMP <=> dGDP. ATP + dGMP <=> ADP + dGDP (R02090, EC 2.7.4.8). Catalysed by guanylate kinase: gmk.
N6-Succino-2-amino-2'-deoxyadenylate => dZMP. N6-Succino-2-amino-2'-deoxyadenylate <=> dZMP + Fumarate (R12851, EC 4.3.2.2). Catalysed by adenylosuccinate lyase: purB.
dZMP => dZDP. dZMP + ATP <=> dZDP + ADP (R12852, EC 2.7.4.8). Catalysed by guanylate kinase: gmk.
dZDP => dZTP. dZDP + ATP <=> dZTP + ADP (R12853, EC 2.7.4.6). Catalysed by nucleoside-diphosphate kinase: ndk.
Deoxyguanosine <=> Guanine. Deoxyguanosine + Orthophosphate <=> Guanine + 2-Deoxy-D-ribose 1-phosphate (R01969, EC 2.4.2.1). Catalysed by purine-nucleoside phosphorylase: QUY26_14125.
dGTP => Deoxyguanosine. dGTP + H2O <=> Deoxyguanosine + Triphosphate (R01856, EC 3.1.5.1). Catalysed by dGTPase: QUY26_27075, dgt (QUY26_37910).
GTP => Guanosine 3'-diphosphate 5'-triphosphate. ATP + GTP <=> AMP + Guanosine 3'-diphosphate 5'-triphosphate (R00429, EC 2.7.6.5). Catalysed by GTP diphosphokinase / guanosine-3',5'-bis(diphosphate) 3'-diphosphatase: QUY26_09475, QUY26_33540.
Guanosine 3'-diphosphate 5'-triphosphate <=> Guanosine 3',5'-bis(diphosphate). Guanosine 3'-diphosphate 5'-triphosphate + H2O <=> Guanosine 3',5'-bis(diphosphate) + Orthophosphate (R03409, EC 3.6.1.11, 3.6.1.40). Catalysed by exopolyphosphatase / guanosine-5'-triphosphate,3'-diphosphate pyrophosphatase: QUY26_05365, QUY26_16705, QUY26_23660.
Guanosine 3',5'-bis(diphosphate) <=> GDP. Guanosine 3',5'-bis(diphosphate) + H2O <=> GDP + Diphosphate (R00336, EC 3.1.7.2). Catalysed by GTP diphosphokinase / guanosine-3',5'-bis(diphosphate) 3'-diphosphatase: QUY26_09475, QUY26_33540.
GTP => 3',5'-Cyclic GMP. GTP <=> 3',5'-Cyclic GMP + Diphosphate (R00434, EC 4.6.1.1). Catalysed by adenylate cyclase: QUY26_14060; adenylate cyclase, class 2: cyaB.
IDP <=> ITP. ATP + IDP <=> ADP + ITP (R00722, EC 2.7.4.6). Catalysed by nucleoside-diphosphate kinase: ndk.
ITP => IMP. ITP + H2O <=> IMP + Diphosphate (R00720, EC 3.6.1.66). Catalysed by XTP/dITP diphosphohydrolase: rdgB.
XTP => Xanthosine 5'-phosphate. XTP + H2O <=> Xanthosine 5'-phosphate + Diphosphate (R02720, EC 3.6.1.66). Catalysed by XTP/dITP diphosphohydrolase: rdgB.
dIDP <=> dITP. ATP + dIDP <=> ADP + dITP (R03530, EC 2.7.4.6). Catalysed by nucleoside-diphosphate kinase: ndk.
dITP => 2'-Deoxyinosine 5'-phosphate. dITP + H2O <=> 2'-Deoxyinosine 5'-phosphate + Diphosphate (R03531, EC 3.6.1.66). Catalysed by XTP/dITP diphosphohydrolase: rdgB.
2',3'-Cyclic AMP => 3'-AMP. 2',3'-Cyclic AMP + H2O <=> 3'-AMP (R03537, EC 3.1.4.16). Catalysed by 2',3'-cyclic-nucleotide 2'-phosphodiesterase / 3'-nucleotidase: QUY26_30160.
3'-AMP => Adenosine. 3'-AMP + H2O <=> Adenosine + Orthophosphate (R01562, EC 3.1.3.6). Catalysed by 2',3'-cyclic-nucleotide 2'-phosphodiesterase / 3'-nucleotidase: QUY26_30160.
2',3'-Cyclic GMP => Guanosine 3'-phosphate. 2',3'-Cyclic GMP + H2O <=> Guanosine 3'-phosphate (R05135, EC 3.1.4.16). Catalysed by 2',3'-cyclic-nucleotide 2'-phosphodiesterase / 3'-nucleotidase: QUY26_30160.
Guanosine 3'-phosphate => Guanosine. Guanosine 3'-phosphate + H2O <=> Guanosine + Orthophosphate (R02148, EC 3.1.3.6). Catalysed by 2',3'-cyclic-nucleotide 2'-phosphodiesterase / 3'-nucleotidase: QUY26_30160.
Sulfate => Adenylyl sulfate. ATP + Sulfate <=> Diphosphate + Adenylyl sulfate (R00529, EC 2.7.7.4). Catalysed by sulfate adenylyltransferase subunit 1: QUY26_07965; sulfate adenylyltransferase subunit 2: cysD (QUY26_07960).
Adenylyl sulfate => P1,P4-Bis(5'-adenosyl)tetraphosphate. Adenylyl sulfate + ATP <=> Sulfate + P1,P4-Bis(5'-adenosyl)tetraphosphate (R01618, EC 2.7.7.53). Catalysed by ATP adenylyltransferase: QUY26_33450.

[Modules complete in this genome]
De novo purine biosynthesis, PRPP + glutamine => IMP (M00048)
Adenine ribonucleotide biosynthesis, IMP => ADP,ATP (M00049)
Guanine ribonucleotide biosynthesis, IMP => GDP,GTP (M00050)
Deoxyribonucleotide biosynthesis, ADP/GDP/CDP/UDP => dATP/dGTP/dCTP/dUTP (M00053)
PRPP biosynthesis, ribose-5P => PRPP (M00005)
Purine degradation, xanthine => urea (M00546)
Guanine ribonucleotide degradation, GMP => Urate (M00959)
Adenine ribonucleotide degradation, AMP => Urate (M00958)
